Protein modification > cysteine disulfide formation > chloroplast > protein disulfide isomerase (LQY1)
Ceratophyllum demersum, MapMan bin assignment (PLAZA 5.0)

Identifier: 18.12.2.2
Parent bin: Protein modification > cysteine disulfide formation > chloroplast

Genes assigned to this bin (2):
- CDE02G3586
- CDE02G4515
